Organism: Corchorus capsularis
Source: CcapsularisCyc enzyme list, placed on PMN pathways by enzyme name (computationally predicted pathway/genome database)

Steps:
1. UDP + a reduced thioredoxin => dUDP + an oxidized thioredoxin + H2O (EC 1.17.4.1)
   enzyme: ribonucleoside-diphosphate reductase, encoded by CCACVL1_27408, CCACVL1_26914, CCACVL1_12436, CCACVL1_10227
2. ATP + dUDP => ADP + dUTP (EC 2.7.4.6)
   no enzyme is linked to this step in the database
3. dUTP + H2O => H+ + dUMP + diphosphate (EC 3.6.1.23, 3.6.1.9)
   enzyme: dUTP diphosphatase, encoded by CCACVL1_08895, CCACVL1_28144
4. a 5,10-methylenetetrahydrofolate + dUMP => dTMP + a 7,8-dihydrofolate (EC 2.1.1.45)
   enzyme: thymidylate synthase, encoded by CCACVL1_03482, CCACVL1_16807
5. ATP + dTMP => ADP + dTDP (EC 2.7.4.12, 2.7.4.13, 2.7.4.9)
   enzyme: dTMP kinase, encoded by CCACVL1_27173, CCACVL1_28645
6. ATP + dTDP => ADP + dTTP (EC 2.7.4.6)
   no enzyme is linked to this step in the database
7. H2O + CTP => H+ + phosphate + CDP (EC 3.6.1.15)
   no enzyme is linked to this step in the database
8. CDP + a reduced thioredoxin => dCDP + an oxidized thioredoxin + H2O (EC 1.17.4.1)
   enzyme: ribonucleoside-diphosphate reductase, encoded by CCACVL1_27408, CCACVL1_26914, CCACVL1_12436, CCACVL1_10227
9. ATP + dCDP => ADP + dCTP (EC 2.7.4.6)
   no enzyme is linked to this step in the database

Genes (10): CCACVL1_27408, CCACVL1_26914, CCACVL1_12436, CCACVL1_10227, CCACVL1_08895, CCACVL1_28144, CCACVL1_03482, CCACVL1_16807, CCACVL1_27173, CCACVL1_28645

Pathway name: pyrimidine deoxyribonucleotides de novo biosynthesis I

Identifier: PWY-7184
Pathway class: Metabolic Clusters; Pyrimidine Deoxyribonucleotide De Novo Biosynthesis
Part of: superpathway of pyrimidine deoxyribonucleotides de novo biosynthesis; superpathway of pyrimidine deoxyribonucleotides de novo biosynthesis (E. coli)
Evidence in the reference record: experimental

Summary (from the reference record of this pathway):
General Background Pyrimidine and purine nucleoside triphosphates are the activated precursors of DNA and RNA. The pyrimidine deoxyribonucleoside triphosphates dCTP and dTTP are incorporated into DNA while the ribonucleoside triphosphates CTP and UTP are incorporated into RNA. In addition, their diphosphates form activated derivatives of other molecules, such as UDP-α-D-glucose, CMP-3-deoxy-β-D-manno-octulosonate and dTDP-α-D-fucopyranose, for use in biosynthesis of polysaccharides, glycoproteins and phospholipids [PMID 9576794, 12369616, 16024685, 16669783]. In addition to de novo biosynthesis, salvage pathways reutilize exogenous free bases and nucleosides and some of the resulting pyrimidine nucleotides can enter the de novo biosynthesis pathways (see pyrimidine ribonucleosides salvage I, pyrimidine nucleobases salvage I and pyrimidine deoxyribonucleosides salvage). The de novo biosynthetic pathways consume relatively large amounts of high energy phosphate and reducing power, and thus organisms prefer to use salvage pathways when possible. However, the de novo biosynthetic pathways are necessary when exogenous precursors are limiting. In order to conserve resources, the de novo pathways are regulated both by allosteric enzymes and at the gene expression level. These essential, evolutionarily conserved biosynthetic and salvage pathways are found in both prokaryotes and eukaryotes. About This Pathway The pathway shown here illustrates the most common route in which pyrimidine ribonucleotides (CDP and UDP) are converted to their corresponding deoxyribonucleotides, and the DNA-specific thymine deoxyribonucleoside triphosphate dTTP is formed. It is found in archaea, bacteria, fungi, plants and animals. Deoxyribonucleotides are synthesized by reduction of ribonucleotides at the C2' position, which in this pathway is catalyzed by the rate-limiting enzyme EC 1.17.4.1, ribonucleoside-diphosphate reductase. Since this enzyme, which plays a central role in DNA replication and repair, can only perform the reduction of nucleoside-diphosphates, the conversion of the product of de novo biosynthesis, UMP, to a deoxyuridine form requires phosphorylation to UDP followed by reduction to dUDP. Likewise, reduction of the first cytidine-nucleotide that is formed de novo, CTP, to a deoxycytidine form requires dephosphorylation to CDP followed by reduction to dCDP. Formation of the DNA-specific end product dTTP requires reductive methylation of dUMP to dTMP by 5,10-methylenetetrahydropteroyl mono-L-glutamate catalyzed by thymidylate synthase, EC 2.1.1.45 (some organisms have an alternative enzyme, as described in pyrimidine deoxyribonucleotides de novo biosynthesis III). The enzyme only accepts the mono-phosphorylated form dUMP. Thus, the first deoxyuridine nucleotide that is formed, dUDP, needs to be converted to the monophosphate form before it can be reduced/methylated. This is achieved in two steps - phosphorylation to dUTP, followed by the removal of a diphosphate group, resulting in dUMP. Once dTMP is formed, two phosphorylations follow to form dTTP. The first step is catalyzed by the highly specific thymidylate kinase, while the second step is catalyzed by the broad substrate range enzyme nucleoside diphosphate kinase. In organisms that contain the enzyme dCTP deaminase (EC 3.5.4.13"), a second route forms dUMP from dCDP (see pyrimidine deoxyribonucleotides de novo biosynthesis II).
